EMBL GEMs Actinoplanes derwentensis DSM 43941: Transport, extracellular
Organism: Actinoplanes derwentensis DSM 43941
33 reactions and 25 genes.
The model file names no subsystems; reactions are grouped by the subsystem or pathway that their identifiers have in BiGG, VMH, KEGG or MetaCyc, so a group may be only a fragment of its pathway.

1. Acetaldehyde reversible transport (ACALDt)
   Acetaldehyde [extracellular space] ⇌ Acetaldehyde [cytosol]
   Genes: none (spontaneous)

2. D arabinose reversible transport (ARAB_Dt)
   D Arabinose [extracellular space] ⇌ D Arabinose [cytosol]

3. ARGtiDF (ARGt5r)
   L-Arginine [extracellular space] ⇌ L-Arginine [cytosol]
   Genes: WP_092545996.1

4. Benzoate transport (diffusion) (BZt)
   Benzoate [extracellular space] ⇌ Benzoate [cytosol]
   Genes: none (spontaneous)

5. Lysine/Cadaverine antiporter (CADVt)
   1,5-Diaminopentane [cytosol] + H+ [extracellular space] + L-Lysine [extracellular space] → H+ [cytosol] + L-Lysine [cytosol] + 1,5-Diaminopentane [extracellular space]

6. LYStiDF (LYSt5r)
   L-Lysine [extracellular space] ⇌ L-Lysine [cytosol]
   Genes: WP_092545996.1

7. CO2 transporter via diffusion (CO2t)
   CO2 [extracellular space] ⇌ CO2 [cytosol]
   Genes: none (spontaneous)

8. CO transporter via diffusion (COt)
   Carbon monoxide [cytosol] ⇌ Carbon monoxide [extracellular space]

9. Deoxyadenosine transport in via proton symport (DADNt2)
   Deoxyadenosine [extracellular space] + H+ [extracellular space] → Deoxyadenosine [cytosol] + H+ [cytosol]
   Genes: WP_092543490.1

10. Formate transport via diffusion (FORt)
   Formate [extracellular space] ⇌ Formate [cytosol]
   Genes: WP_092545578.1

11. Glyceraldehyde facilitated diffusion (GLYALDt)
   D-Glyceraldehyde [extracellular space] ⇌ D-Glyceraldehyde [cytosol]
   Genes: WP_092546126.1 or WP_092555946.1

12. Glycerol transport via channel (GLYCt)
   Glycerol [cytosol] ⇌ Glycerol [extracellular space]
   Genes: WP_092546126.1 or WP_092555946.1

13. Guanosine transport in via proton symport (GSNt2)
   Guanosine [extracellular space] + H+ [extracellular space] → Guanosine [cytosol] + H+ [cytosol]
   Genes: WP_092543490.1

14. Guanine reversible transport via proton symport (GUAt2r)
   Guanine [extracellular space] + H+ [extracellular space] → Guanine [cytosol] + H+ [cytosol]
   Genes: WP_092549362.1

15. H2O transport via diffusion (H2Ot)
   H2O [extracellular space] ⇌ H2O [cytosol]
   Genes: WP_092555946.1 (can also be spontaneous)

16. H2St
   Hydrogen sulfide [extracellular space] ⇌ Hydrogen sulfide [cytosol]
   Genes: none (spontaneous)

17. Hypoxanthine reversible transport via proton symport (HXANt2r)
   H+ [extracellular space] + Hypoxanthine [extracellular space] → H+ [cytosol] + Hypoxanthine [cytosol]
   Genes: WP_092549362.1

18. Potassium reversible transport  via proton symport (Kt2r)
   H+ [extracellular space] + Potassium [extracellular space] → H+ [cytosol] + Potassium [cytosol]
   Genes: WP_092546196.1 or WP_092546953.1 or (WP_092546196.1 and WP_092546197.1)

19. L lactate reversible transport via proton symport (L_LACt2r)
   H+ [extracellular space] + L-Lactate [extracellular space] ⇌ H+ [cytosol] + L-Lactate [cytosol]
   Genes: WP_092545214.1

20. Maltotetraose transport via ABC system (MALTTTRabc), EC 3.6.3
   ATP [cytosol] + H2O [cytosol] + Maltotetraose [extracellular space] → ADP [cytosol] + H+ [cytosol] + Maltotetraose [cytosol] + Phosphate [cytosol]
   Genes: WP_092555108.1 and WP_092555269.1 and WP_092558529.1

21. Sodium proton antiporter  HNA is 11 (NAt3_1)
   Sodium [cytosol] + H+ [extracellular space] → H+ [cytosol] + Sodium [extracellular space]
   Genes: WP_092542574.1 or WP_092542580.1 or WP_092542582.1 or WP_092542584.1 or WP_092554907.1 or WP_092554957.1

22. Ammonia reversible transport (NH4t)
   Ammonium [extracellular space] ⇌ Ammonium [cytosol]
   Genes: WP_092553454.1 (can also be spontaneous)

23. NO transport (diffusion) (NOt)
   Nitric oxide [extracellular space] ⇌ Nitric oxide [cytosol]

24. O2 transport  diffusion (O2t)
   O2 [extracellular space] ⇌ O2 [cytosol]
   Genes: none (spontaneous)

25. Ornithine transport via diffusion (ORNt)
   Ornithine [extracellular space] ⇌ Ornithine [cytosol]
   Genes: WP_092545996.1

26. Pantothenate reversible transport via proton symport (PNTOt2)
   H+ [extracellular space] + (R)-Pantothenate [extracellular space] ⇌ H+ [cytosol] + (R)-Pantothenate [cytosol]
   Genes: WP_092550525.1

27. L proline reversible transport via proton symport (PROt2r)
   H+ [extracellular space] + L-Proline [extracellular space] ⇌ H+ [cytosol] + L-Proline [cytosol]
   Genes: WP_092542533.1 or WP_092547067.1

28. Na+/Proline-L symporter (PROt4)
   Sodium [extracellular space] + L-Proline [extracellular space] → Sodium [cytosol] + L-Proline [cytosol]
   Genes: WP_092542533.1

29. Pyruvate transport in via proton symport (PYRt2)
   H+ [extracellular space] + Pyruvate [extracellular space] ⇌ H+ [cytosol] + Pyruvate [cytosol]
   Genes: WP_092545214.1

30. Spermidine transport out via proton antiport (SPMDt3)
   Spermidine [cytosol] + H+ [extracellular space] → H+ [cytosol] + Spermidine [extracellular space]
   Genes: WP_092545347.1

31. Succinate transport via proton symport (SUCCt2r)
   H+ [extracellular space] + Succinate [extracellular space] ⇌ H+ [cytosol] + Succinate [cytosol]
   Genes: WP_092546192.1

32. Urea transport via facilitate diffusion (UREAt)
   Urea [extracellular space] ⇌ Urea [cytosol]
   Genes: WP_092546126.1 or WP_092555946.1

33. Xanthosine transport in via proton symport (XTSNt2)
   H+ [extracellular space] + Xanthosine [extracellular space] ⇌ H+ [cytosol] + Xanthosine [cytosol]
   Genes: WP_092543490.1

Genes: WP_092545996.1, WP_092543490.1, WP_092545578.1, WP_092546126.1, WP_092555946.1, WP_092549362.1, WP_092546196.1, WP_092546953.1, WP_092546197.1, WP_092545214.1, WP_092555108.1, WP_092555269.1, WP_092558529.1, WP_092542574.1, WP_092542580.1, WP_092542582.1, WP_092542584.1, WP_092554907.1, WP_092554957.1, WP_092553454.1, WP_092550525.1, WP_092542533.1, WP_092547067.1, WP_092545347.1, WP_092546192.1